Solute transport > carrier-mediated transport > VIT family > metal cation transporter (MEB)
Quercus lobata, MapMan bin assignment (PLAZA 5.0)

Identifier: 24.2.12.2
Parent bin: Solute transport > carrier-mediated transport > VIT family

Genes assigned to this bin (2):
- LOC115959815 (membrane protein of ER body 2-like)
- LOC115960924 (membrane protein of ER body-like protein)
